Jasmonic acid signaling

Organism: Cajanus cajan
Source: Plant Reactome R-CCA-6787011

Inferred computationally, by protein orthology, from the curated rice pathway; names of forms and residue numbers follow that pathway's proteins.

Parent pathway: Hormone signaling, transport, and metabolism

Steps (the source gives no order; links and order are inferred where one step's product is used by another):

Step 1. JAZ/MYC binds NINJA
Equation: JAZ/MYC complex + NINJA → JAZ/MYC/NINJA complex
Location: nucleoplasm
Where:
  JAZ/MYC complex = complex of Ghost homologue of JAZ, MYC like
  MYC like = any of Homologues of MYC like (OS01G0235700), Homologues of MYC2, C.cajan_43189
  Homologues of MYC like (OS01G0235700) = any of C.cajan_10906, C.cajan_29000, C.cajan_00797, C.cajan_10908
  Homologues of MYC2 = any of C.cajan_40694, C.cajan_12324
  NINJA = any of C.cajan_11619, C.cajan_15690
  JAZ/MYC/NINJA complex = complex of JAZ/MYC complex, NINJA
Leads to: step 2

Step 2. JAZ/MYC/NINJA binds TPL
Equation: JAZ/MYC/NINJA complex + Homologues of TPL/TPR1 (Os01g0254100) → JAZ/MYC/NINJA/TPL complex
Location: nucleoplasm
Where:
  Homologues of TPL/TPR1 (Os01g0254100) = any of C.cajan_31775, C.cajan_10234, C.cajan_06862
  JAZ/MYC/NINJA/TPL complex = complex of JAZ/MYC/NINJA complex, Homologues of TPL/TPR1 (Os01g0254100)
Leads to: step 3

Step 3. JAZ/MYC/NINJA/TPL binds HDA19
Equation: JAZ/MYC/NINJA/TPL complex + HDA19 like → JAZ/MYC/NINJA/TPL - HDA19
Location: nucleoplasm
Where:
  HDA19 like = any of C.cajan_39564, Homologues of HDA19 (Os08g0344100)
  Homologues of HDA19 (Os08g0344100) = any of C.cajan_00075, C.cajan_09186
  JAZ/MYC/NINJA/TPL - HDA19 = complex of JAZ/MYC/NINJA/TPL complex, HDA19 like
Leads to: step 4

Step 4. MYC induced transcription of JA induced genes
Equation: MYC like → MYC induced transcription
Location: nucleoplasm
Inhibitors (-): JAZ/MYC/NINJA/TPL - HDA19

Step 5. Jasmonate conjugation
Equation: (-)-jasmonate + ATP + L-Ile → Jasmonyl-isoleucine + AMP + PPi
Location: cytosol
Catalyst: Jasmonyl-isoleucine synthetase, ligase activity, forming carbon-nitrogen bonds (EC 6.3)
Where:
  L-Ile = L-isoleucine zwitterion
  Jasmonyl-isoleucine = (-)-Jasmonoyl-L-isoleucine
  Jasmonyl-isoleucine synthetase = any of Homologues of JAR1 (Os01g0221100), C.cajan_09617
  Homologues of JAR1 (Os01g0221100) = any of C.cajan_10864, C.cajan_02260
Leads to: step 6

Step 6. COI1 binds JA-Ile conjugate
Equation: Homologues of Os01g0853400 [cytosol] + Jasmonyl-isoleucine [cytosol] → COI1 bound to JA-Ile [cytoplasm]
Where:
  Homologues of Os01g0853400 = any of C.cajan_19477, C.cajan_27922, C.cajan_19478
  COI1 bound to JA-Ile = complex of jasmonoyl-isoleucine, Homologues of Os01g0853400
  jasmonoyl-isoleucine = (-)-Jasmonoyl-L-isoleucine

Step 7. Transcription of OsOPR
Equation: Homologues of OsOPR7 (Os08g0459600) → Transcription of OsOPR
Location: nucleoplasm
Activated by: MYC like
Inhibitors (-): JAZ/MYC complex
Where:
  Homologues of OsOPR7 (Os08g0459600) = any of C.cajan_04029, C.cajan_04030

Step 8. Transcription of PDF 2.1 like
Outputs: C.cajan_25245
Location: nucleoplasm
Activated by: ORA59/ERF Like
Where:
  ORA59/ERF Like = any of Homologues of ORA59/ERF Like (Os03g0860100), C.cajan_22557
  Homologues of ORA59/ERF Like (Os03g0860100) = any of C.cajan_09683, C.cajan_29028, C.cajan_34782, C.cajan_29030, C.cajan_29026, C.cajan_29029

Step 9. SLR1 (Os03g0707600) [cytosol] Transcription repression by SLR1 [nucleoplasm]
Equation: C.cajan_22969 [cytosol] → Transcription repression by SLR1 [nucleoplasm]

Step 10. ORA59/ERF Like [nucleoplasm] upregulation of ERF [nucleoplasm]
Equation: ORA59/ERF Like → upregulation of ERF
Location: nucleoplasm

Members (32): C.cajan_00075, C.cajan_00797, C.cajan_02260, C.cajan_04029, C.cajan_04030, C.cajan_06862, C.cajan_09186, C.cajan_09617, C.cajan_09683, C.cajan_10234, C.cajan_10864, C.cajan_10906, C.cajan_10908, C.cajan_11619, C.cajan_12324, C.cajan_15690, C.cajan_19477, C.cajan_19478, C.cajan_22557, C.cajan_22969, C.cajan_25245, C.cajan_27922, C.cajan_29000, C.cajan_29026, C.cajan_29028, C.cajan_29029, C.cajan_29030, C.cajan_31775, C.cajan_34782, C.cajan_39564, C.cajan_40694, C.cajan_43189